A KEGG organism pathway
Organism: Paraburkholderia sabiae (Prokaryotes > Bacteria > Betaproteobacteria > Paraburkholderia)
Derived from the reference map by orthology, which does not show that the pathway is active here.

Reaction sequence 1
(1) Betaine => N,N-Dimethylglycine. Betaine + NADH + H+ + Oxygen <=> N,N-Dimethylglycine + NAD+ + Formaldehyde + H2O (R13016, EC 1.14.13.251). Catalysed by glycine betaine monooxygenase A: QEN71_08345, QEN71_11020, QEN71_36320, QEN71_39590; glycine betaine monooxygenase B: QEN71_08350, QEN71_36315, QEN71_39635.
(2) N,N-Dimethylglycine => Sarcosine. N,N-Dimethylglycine + 2 Oxidized ferredoxin + H2O <=> Sarcosine + Formaldehyde + 2 Reduced ferredoxin + 2 H+ (R13028, EC 1.5.7.3). Catalysed by N,N-dimethylglycine/sarcosine dehydrogenase: QEN71_08325; N,N-dimethylglycine/sarcosine dehydrogenase ferredoxin subunit: QEN71_08330; N,N-dimethylglycine/sarcosine catabolism electron transfer flavoprotein subunit alpha: QEN71_08335; N,N-dimethylglycine/sarcosine catabolism electron transfer flavoprotein subunit beta: QEN71_08340.
(3) Sarcosine => Glycine. Sarcosine + H2O + Oxygen <=> Glycine + Formaldehyde + Hydrogen peroxide (R00610, EC 1.5.3.1). Catalysed by sarcosine oxidase, subunit alpha: QEN71_08050, QEN71_33935; sarcosine oxidase, subunit beta: QEN71_08040, QEN71_33925; sarcosine oxidase, subunit delta: QEN71_08045, QEN71_33930; sarcosine oxidase, subunit gamma: QEN71_08055, QEN71_33940. Alternatively: Sarcosine + Tetrahydrofolate + Oxygen <=> Glycine + 5,10-Methylenetetrahydrofolate + Hydrogen peroxide (R12967, EC 1.5.3.24). Catalysed by sarcosine oxidase, subunit alpha: QEN71_08050, QEN71_33935; sarcosine oxidase, subunit beta: QEN71_08040, QEN71_33925; sarcosine oxidase, subunit delta: QEN71_08045, QEN71_33930; sarcosine oxidase, subunit gamma: QEN71_08055, QEN71_33940. Alternatively: Sarcosine + 2 Oxidized ferredoxin + H2O <=> Glycine + Formaldehyde + 2 Reduced ferredoxin + 2 H+ (R13029, EC 1.5.7.3). Catalysed by N,N-dimethylglycine/sarcosine dehydrogenase: QEN71_08325; N,N-dimethylglycine/sarcosine dehydrogenase ferredoxin subunit: QEN71_08330; N,N-dimethylglycine/sarcosine catabolism electron transfer flavoprotein subunit alpha: QEN71_08335; N,N-dimethylglycine/sarcosine catabolism electron transfer flavoprotein subunit beta: QEN71_08340.
(4) Glycine <=> L-Serine. 5,10-Methylenetetrahydrofolate + Glycine + H2O <=> Tetrahydrofolate + L-Serine (R00945, EC 2.1.2.1). Catalysed by glycine hydroxymethyltransferase: QEN71_08310, glyA (QEN71_11055), glyA (QEN71_26230), glyA (QEN71_33595), glyA (QEN71_34005), glyA (QEN71_34310), glyA (QEN71_35510).
(5) L-Serine => Pyruvate. L-Serine <=> Pyruvate + Ammonia (R00220, EC 4.3.1.17, 4.3.1.19). Catalysed by L-serine dehydratase: QEN71_08035, QEN71_29220; threonine dehydratase: ilvA (QEN71_01985), eutB (QEN71_14710), QEN71_22070; L-serine/L-threonine ammonia-lyase: QEN71_09705.

Reaction sequence 2
(1) L-Aspartate => 4-Phospho-L-aspartate. ATP + L-Aspartate <=> ADP + 4-Phospho-L-aspartate (R00480, EC 2.7.2.4). Catalysed by aspartate kinase: QEN71_06150.
(2) 4-Phospho-L-aspartate => L-Aspartate 4-semialdehyde. L-Aspartate 4-semialdehyde + Orthophosphate + NADP+ <=> 4-Phospho-L-aspartate + NADPH + H+ (R02291, EC 1.2.1.11). Catalysed by aspartate-semialdehyde dehydrogenase: asd (QEN71_17625).
(3) L-Aspartate 4-semialdehyde <=> L-Homoserine. L-Homoserine + NAD+ <=> L-Aspartate 4-semialdehyde + NADH + H+ (R01773, EC 1.1.1.3). Catalysed by homoserine dehydrogenase: QEN71_22400. Alternatively: L-Homoserine + NADP+ <=> L-Aspartate 4-semialdehyde + NADPH + H+ (R01775, EC 1.1.1.3). Catalysed by homoserine dehydrogenase: QEN71_22400.
(4) L-Homoserine => O-Phospho-L-homoserine. ATP + L-Homoserine <=> ADP + O-Phospho-L-homoserine (R01771, EC 2.7.1.39). Catalysed by homoserine kinase type II: QEN71_17850.
(5) O-Phospho-L-homoserine => L-Threonine. O-Phospho-L-homoserine + H2O <=> L-Threonine + Orthophosphate (R01466, EC 4.2.3.1). Catalysed by threonine synthase: QEN71_18570, thrC (QEN71_22395), QEN71_40235, QEN71_40285, QEN71_41225.

Reaction sequence 3
(1) Ectoine => N(alpha)-Acetyl-L-2,4-diaminobutyrate. Ectoine + H2O <=> N(alpha)-Acetyl-L-2,4-diaminobutyrate (R09800, EC 3.5.4.44). Catalysed by ectoine hydrolase: doeA (QEN71_12760), doeA (QEN71_14700).
(2) N(alpha)-Acetyl-L-2,4-diaminobutyrate => L-2,4-Diaminobutanoate. N(alpha)-Acetyl-L-2,4-diaminobutyrate + H2O <=> L-2,4-Diaminobutanoate + Acetate (R09801, EC 3.5.1.125). Catalysed by N2-acetyl-L-2,4-diaminobutanoate deacetylase: doeB (QEN71_14695), QEN71_40240, QEN71_40290.
(3) L-2,4-Diaminobutanoate => L-Aspartate 4-semialdehyde. L-Glutamate + L-Aspartate 4-semialdehyde <=> 2-Oxoglutarate + L-2,4-Diaminobutanoate (R06977, EC 2.6.1.76). Catalysed by diaminobutyrate-2-oxoglutarate transaminase: ectB (QEN71_42600); L-2,4-diaminobutyrate transaminase: QEN71_14680.
(4) L-Aspartate 4-semialdehyde => L-Aspartate. L-Aspartate 4-semialdehyde + NAD+ + H2O <=> L-Aspartate + NADH + H+ (R09805, EC 1.2.1.-). Catalysed by aspartate-semialdehyde dehydrogenase: QEN71_14685.

Reaction sequence 4
(1) 3-Phospho-D-glycerate <=> 3-Phosphonooxypyruvate. 3-Phospho-D-glycerate + NAD+ <=> 3-Phosphonooxypyruvate + NADH + H+ (R01513, EC 1.1.1.95). Catalysed by D-3-phosphoglycerate dehydrogenase / 2-oxoglutarate reductase: QEN71_00125, QEN71_12095.
(2) 3-Phosphonooxypyruvate <=> O-Phospho-L-serine. O-Phospho-L-serine + 2-Oxoglutarate <=> 3-Phosphonooxypyruvate + L-Glutamate (R04173, EC 2.6.1.52). Catalysed by phosphoserine aminotransferase: serC (QEN71_04065).
(3) O-Phospho-L-serine => L-Serine. O-Phospho-L-serine + H2O <=> L-Serine + Orthophosphate (R00582, EC 3.1.3.3). Catalysed by phosphoserine phosphatase: serB (QEN71_22155).

Reaction sequence 5
(1) Choline => Betaine aldehyde. Choline + Acceptor <=> Betaine aldehyde + Reduced acceptor (R01025, EC 1.1.99.1). Catalysed by choline dehydrogenase: betA (QEN71_08170), QEN71_36010.
(2) Betaine aldehyde => Betaine. Betaine aldehyde + NAD+ + H2O <=> Betaine + NADH + 2 H+ (R02565, EC 1.2.1.8). Catalysed by betaine-aldehyde dehydrogenase: betB (QEN71_08175), QEN71_34290. Alternatively: Betaine aldehyde + NADP+ + H2O <=> Betaine + NADPH + 2 H+ (R02566, EC 1.2.1.8). Catalysed by betaine-aldehyde dehydrogenase: betB, QEN71_34290.

Reaction sequence 6
(1) Glycine + Lipoylprotein <=> [Protein]-S8-aminomethyldihydrolipoyllysine + CO2 (R03425, EC 1.4.4.2). Catalysed by glycine cleavage system P protein (glycine dehydrogenase): gcvP (QEN71_29210).
(2) [Protein]-S8-aminomethyldihydrolipoyllysine + Tetrahydrofolate <=> Dihydrolipoylprotein + 5,10-Methylenetetrahydrofolate + Ammonia (R04125, EC 2.1.2.10). Catalysed by glycine cleavage system T protein (aminomethyltransferase): gcvT (QEN71_29200), QEN71_34160.
(3) Dihydrolipoylprotein => Lipoylprotein. Dihydrolipoylprotein + NAD+ <=> Lipoylprotein + NADH + H+ (R03815, EC 1.8.1.4). Catalysed by dihydrolipoyl dehydrogenase: lpdA (QEN71_05735), QEN71_10420, lpdA (QEN71_23045), lpdA (QEN71_40200).
(4) From the substrate of step 2: Glycine + Tetrahydrofolate => Ammonia + 5,10-Methylenetetrahydrofolate. Glycine + Tetrahydrofolate + NAD+ <=> 5,10-Methylenetetrahydrofolate + Ammonia + CO2 + NADH + H+ (R01221, EC 1.4.1.27). Catalysed by glycine cleavage system P protein (glycine dehydrogenase): gcvP; dihydrolipoyl dehydrogenase: lpdA, QEN71_10420; glycine cleavage system T protein (aminomethyltransferase): gcvT, QEN71_34160; glycine cleavage system H protein: gcvH (QEN71_29205).

Further reactions
* N(gamma)-Acetyldiaminobutyrate => Ectoine. N(gamma)-Acetyldiaminobutyrate <=> H2O + Ectoine (R06979, EC 4.2.1.108). Catalysed by L-ectoine synthase: QEN71_39940.
* 5-Hydroxyectoine <=> (2S,3S)-2-Acetamido-3-hydroxy-4-aminobutyrate. 5-Hydroxyectoine + H2O <=> (2S,3S)-2-Acetamido-3-hydroxy-4-aminobutyrate (R13638, EC 3.5.4.44). Catalysed by ectoine hydrolase: doeA.
* (2S,3S)-2-Acetamido-3-hydroxy-4-aminobutyrate => 4-Amino-L-allothreonine. (2S,3S)-2-Acetamido-3-hydroxy-4-aminobutyrate + H2O <=> 4-Amino-L-allothreonine + Acetate (R13639, EC 3.5.1.125). Catalysed by N2-acetyl-L-2,4-diaminobutanoate deacetylase: doeB, QEN71_40240, QEN71_40290.
* L-Threonine <=> Glycine. L-Threonine <=> Glycine + Acetaldehyde (R00751, EC 4.1.2.48). Catalysed by threonine aldolase: QEN71_05000, ltaE (QEN71_14320).
* Glycine <=> L-2-Amino-3-oxobutanoic acid. Acetyl-CoA + Glycine <=> CoA + L-2-Amino-3-oxobutanoic acid (R00371, EC 2.3.1.29). Catalysed by glycine C-acetyltransferase: QEN71_16535.
* Glycine <=> Glyoxylate. Glycine + 2-Oxoglutarate <=> Glyoxylate + L-Glutamate (R00372, EC 2.6.1.44). Catalysed by alanine-glyoxylate transaminase / serine-glyoxylate transaminase / serine-pyruvate transaminase: QEN71_17005, QEN71_34000.
* Creatine => Sarcosine. Creatine + H2O <=> Sarcosine + Urea (R01566, EC 3.5.3.3). Catalysed by creatinase: QEN71_33590.
* Glycine <=> L-Allothreonine. L-Allothreonine <=> Glycine + Acetaldehyde (R06171, EC 4.1.2.48). Catalysed by threonine aldolase: QEN71_05000, ltaE.
* L-Allothreonine => L-2-Amino-3-oxobutanoic acid. L-Allothreonine + NADP+ <=> L-2-Amino-3-oxobutanoic acid + NADPH + H+ (R10851, EC 1.1.1.381). Catalysed by 3-hydroxy acid dehydrogenase / malonic semialdehyde reductase: ydfG (QEN71_26235).
* L-Threonine => 2-Oxobutanoate. L-Threonine <=> 2-Oxobutanoate + Ammonia (R00996, EC 4.3.1.19). Catalysed by threonine dehydratase: ilvA, eutB, QEN71_22070; L-serine/L-threonine ammonia-lyase: QEN71_09705.
* L-Threonine => L-2-Amino-3-oxobutanoic acid. L-Threonine + NAD+ <=> L-2-Amino-3-oxobutanoic acid + NADH + H+ (R01465, EC 1.1.1.103). Catalysed by threonine 3-dehydrogenase: tdh (QEN71_16540).
* L-Serine <=> Hydroxypyruvate. L-Serine + Pyruvate <=> Hydroxypyruvate + L-Alanine (R00585, EC 2.6.1.51). Catalysed by alanine-glyoxylate transaminase / serine-glyoxylate transaminase / serine-pyruvate transaminase: QEN71_17005, QEN71_34000.
* L-Serine <=> Glycine. L-Serine + Glyoxylate <=> Hydroxypyruvate + Glycine (R00588, EC 2.6.1.45). Catalysed by alanine-glyoxylate transaminase / serine-glyoxylate transaminase / serine-pyruvate transaminase: QEN71_17005, QEN71_34000.
* D-Serine <=> Pyruvate. D-Serine <=> Pyruvate + Ammonia (R00221, EC 4.3.1.18). Catalysed by D-serine dehydratase: dsdA (QEN71_41265).
* L-Serine => Phosphatidylserine. CDP-diacylglycerol + L-Serine <=> CMP + Phosphatidylserine (R01800, EC 2.7.8.8). Catalysed by CDP-diacylglycerol---serine O-phosphatidyltransferase: pssA (QEN71_24200), QEN71_32615.
* L-Serine => L-Tryptophan. L-Serine + Indoleglycerol phosphate <=> L-Tryptophan + D-Glyceraldehyde 3-phosphate + H2O (R02722, EC 4.2.1.20). Catalysed by tryptophan synthase alpha chain: trpA (QEN71_17655); tryptophan synthase beta chain: trpB (QEN71_17645).
* D-Glycerate <=> Hydroxypyruvate. D-Glycerate + NAD+ <=> Hydroxypyruvate + NADH + H+ (R01388, EC 1.1.1.29, 1.1.1.81). Catalysed by glycerate dehydrogenase: QEN71_12155, QEN71_12185, QEN71_33995; glyoxylate/hydroxypyruvate/2-ketogluconate reductase: QEN71_04460, QEN71_07265; glyoxylate/hydroxypyruvate reductase: QEN71_01065, QEN71_32020.
* D-Glycerate <=> Hydroxypyruvate. D-Glycerate + NADP+ <=> Hydroxypyruvate + NADPH + H+ (R01392, EC 1.1.1.79, 1.1.1.81). Catalysed by glyoxylate/hydroxypyruvate/2-ketogluconate reductase: QEN71_04460, QEN71_07265; glyoxylate/hydroxypyruvate reductase: QEN71_01065, QEN71_32020.
* D-Glycerate => 2-Phospho-D-glycerate. D-Glycerate + ATP <=> 2-Phospho-D-glycerate + ADP (R08572, EC 2.7.1.165). Catalysed by glycerate 2-kinase: QEN71_12190, QEN71_21990.
* 2-Phospho-D-glycerate <=> 3-Phospho-D-glycerate (R01518, EC 5.4.2.11). Catalysed by 2,3-bisphosphoglycerate-dependent phosphoglycerate mutase: gpmA (QEN71_01445); 2,3-bisphosphoglycerate-dependent phosphoglycerate mutase: QEN71_26800.

Compounds on the reference map, across all species
CO2; Ammonia; Pyruvate; Glycine; Glyoxylate; L-Aspartate; L-Serine; L-Tryptophan; L-Cysteine; Tetrahydrofolate; 2-Oxobutanoate; Choline; 5,10-Methylenetetrahydrofolate; Hydroxypyruvate; L-Threonine; 3-Phospho-D-glycerate; Sarcosine; D-Glycerate; L-Homoserine; Creatine; 5-Aminolevulinate; L-Aspartate 4-semialdehyde; Methylglyoxal; Betaine aldehyde; Guanidinoacetate; 2-Phospho-D-glycerate; Betaine; D-Serine; 1,3-Diaminopropane; O-Phospho-L-serine; N,N-Dimethylglycine; O-Phospho-L-homoserine; [Protein]-S8-aminomethyldihydrolipoyllysine; Aminoacetone; Lipoylprotein; L-Cystathionine; Phosphatidylserine; Dihydrolipoylprotein; 4-Phospho-L-aspartate; (R)-1-Aminopropan-2-ol; 3-Phosphonooxypyruvate; L-2,4-Diaminobutanoate; L-2-Amino-3-oxobutanoic acid; L-Allothreonine; Ectoine; N(gamma)-Acetyldiaminobutyrate; 5-Hydroxyectoine; N(alpha)-Acetyl-L-2,4-diaminobutyrate

This pathway is Glycine, serine and threonine metabolism - Paraburkholderia sabiae.
KEGG pathway psaa00260
Class: Metabolism > Amino acid metabolism

Serine is derived from 3-phospho-D-glycerate, an intermediate of glycolysis, and glycine is derived from serine. Threonine is an essential amino acid, which animals cannot synthesize. In bacteria and plants, threonine is derived from aspartate.

Modules complete in this genome
* Serine biosynthesis, glycerate-3P => serine (M00020)
* Threonine biosynthesis, aspartate => homoserine => threonine (M00018)
* Betaine biosynthesis, choline => betaine (M00555)
* Glycine cleavage system (M00621)
* Betaine degradation, bacteria, betaine => pyruvate (M00975)
* Ectoine degradation, ectoine => aspartate (M00919)

Related pathways
* Glycolysis / Gluconeogenesis; Citrate cycle (TCA cycle); Purine metabolism; Alanine, aspartate and glutamate metabolism; Cysteine and methionine metabolism; Valine, leucine and isoleucine biosynthesis; Lysine biosynthesis; Arginine and proline metabolism; Cyanoamino acid metabolism; D-Amino acid metabolism; Glycerophospholipid metabolism; Sphingolipid metabolism; Pyruvate metabolism; Glyoxylate and dicarboxylate metabolism; Propanoate metabolism; Methane metabolism; Porphyrin metabolism; Sulfur metabolism
